A KEGG organism pathway
Organism: Cetobacterium somerae (Prokaryotes > Bacteria > Fusobacteriota > Cetobacterium)
Derived from the reference map by orthology, which does not show that the pathway is active here.

[Reactions]
  Digalactosylceramide => Galactosylceramide. Digalactosylceramide + H2O <=> Galactosylceramide + D-Galactose (R04019, EC 3.2.1.22). Catalysed by alpha-galactosidase: MKD34_09385, MKD34_13065.
  Lactosylceramide => Glucosylceramide. Lactosylceramide + H2O <=> Glucosylceramide + D-Galactose (R03355, EC 3.2.1.23). Catalysed by beta-galactosidase: MKD34_10475, MKD34_11975.
  GM4 => Galactosylceramide. Galactosylceramide + N-Acetylneuraminate <=> GM4 + H2O (R04018, EC 3.2.1.18). Catalysed by sialidase-1: MKD34_00965.
  alpha-D-Galactosyl-(1->4)-beta-D-galactosyl-(1->4)-beta-D-glucosyl-(1<->1)-ceramide => Lactosylceramide. alpha-D-Galactosyl-(1->4)-beta-D-galactosyl-(1->4)-beta-D-glucosyl-(1<->1)-ceramide + H2O <=> D-Galactose + Lactosylceramide (R03618, EC 3.2.1.22). Catalysed by alpha-galactosidase: MKD34_09385, MKD34_13065.
  GM3 => Lactosylceramide. Lactosylceramide + N-Acetylneuraminate <=> GM3 + H2O (R03491, EC 3.2.1.18). Catalysed by sialidase-1: MKD34_00965.

Name of this pathway: Sphingolipid metabolism - Cetobacterium somerae
KEGG pathway csom00600
Class: Metabolism > Lipid metabolism
